Galactose metabolism in Litchfieldella anticariensis FP35 = DSM 16096

Class: Carbohydrate metabolism. Proteins placed by automatic annotation (unreviewed entries).

Member: UDP-glucose 4-epimerase (EC 5.1.3.2). Genes: L861_02295 (S2KPZ2), L861_02620 (S2KQ73)
  UDP-alpha-D-glucose = UDP-alpha-D-galactose [RHEA:22168]
